EMBL GEMs Massiliomicrobiota timonensis SN16: NAD Metabolism
Organism: Massiliomicrobiota timonensis SN16
4 reactions and 2 genes.
The model file names no subsystems; reactions are grouped by the subsystem or pathway that their identifiers have in BiGG, VMH, KEGG or MetaCyc, so a group may be only a fragment of its pathway.

1. Nicotinate-mononucleotide adenylyltransferase, EC 6.3.5.1
   ATP + Deamino-NAD+ + L-Glutamine + H2O => AMP + L-Glutamate + H+ + NAD+ + Diphosphate  (cytosol)
   Genes: WP_072471089.1

2. Purine nucleoside phosphorylase, EC 2.4.2.1
   Phosphate + N Ribosylnicotinamide C11H15N2O5 <=> H+ + Nicotinamide + Alpha-D-Ribose 1-phosphate  (cytosol)
   Genes: WP_072471229.1

3. Nucleotide phosphatase, EC 2.4.2.1
   H+ + Nicotinate + Alpha-D-Ribose 1-phosphate => Phosphate + Nicotinate D-ribonucleoside  (cytosol)
   Genes: WP_072471229.1

4. Nicotinate D-ribonucleotide synthase (ATP), EC 2.7.1.173
   ATP + Nicotinate D-ribonucleoside => ADP + H+ + Nicotinate D-ribonucleotide  (cytosol)